Enterococcus sp. DIV2451a

Carbohydrate-active enzymes of this genome, by CAZy family (locus or protein name [GenBank protein]).
Taxonomy ID: 2774929
Lineage: cellular organisms; Bacteria; Bacillati; Bacillota; Bacilli; Lactobacillales; Enterococcaceae; Enterococcus; unclassified Enterococcus
Glycoside Hydrolases (GH) in 53 proteins; GlycosylTransferases (GT) in 26 proteins; Polysaccharide Lyases (PL) in 1 proteins; Carbohydrate Esterases (CE) in 3 proteins; Auxiliary Activitys (AA) in 1 proteins; Carbohydrate-Binding Modules (CBM) in 7 proteins

GH1 (7): IGL26_002188 [XUB92177.1]; IGL26_002169 [XUB92158.1]; IGL26_002187 [XUB92176.1]; IGL26_000427 [XUB90441.1]; IGL26_001636 [XUB91628.1]; IGL26_001407 [XUB91416.1]; IGL26_001132 [XUB91144.1]
GH2 (1): IGL26_000328 [XUB90342.1]
GH3 (1): IGL26_001412 [XUB91421.1]
GH4 (2): IGL26_000031 [XUB90050.1]; IGL26_001250 [XUB91262.1]
GH13 (4): IGL26_002329 [XUB92289.1]; IGL26_001136 [XUB91148.1]; IGL26_001310 [XUB91322.1]; IGL26_001311 [XUB91323.1]
GH18 (2): IGL26_000238 [XUB90253.1]; IGL26_002153 [XUB92142.1]
GH18+GH20 (1): IGL26_000101 [XUB90120.1]
GH23 (1): IGL26_001211 [XUB91223.1]
GH24 (1): IGL26_000250 [XUB90264.1]
GH25 (1): IGL26_000737 [XUB90750.1]
GH31 (2): IGL26_002330 [XUB92290.1]; IGL26_002334 [XUB92294.1]
GH31+CBM32 (1): IGL26_000922 [XUB90934.1]
GH32 (1): IGL26_001135 [XUB91147.1]
GH35 (2): IGL26_001856 [XUB91847.1]; IGL26_000939 [XUB90951.1]
GH38 (1): IGL26_001031 [XUB91043.1]
GH63 (1): IGL26_000065 [XUB90084.1]
GH65 (2): IGL26_001721 [XUB91712.1]; IGL26_002435 [XUB92395.1]
GH73 (4): IGL26_000663 [XUB90676.1]; IGL26_000923 [XUB90935.1]; IGL26_000400 [XUB90414.1]; IGL26_000194 [XUB90213.1]
GH73+CBM50 (1): IGL26_001151 [XUB91163.1]
GH73+CBM50+CBM50+CBM50+CBM50+CBM50+CBM50 (1): IGL26_001869 [XUB91860.1]
GH88 (2): IGL26_001857 [XUB91848.1]; IGL26_000678 [XUB90691.1]
GH92 (1): IGL26_000696 [XUB90709.1]
GH94 (1): IGL26_001411 [XUB91420.1]
GH101 (1): IGL26_000944 [XUB90956.1]
GH105 (1): IGL26_002092 [XUB92081.1]
GH125 (1): IGL26_001030 [XUB91042.1]
GH126 (1): IGL26_001791 [XUB91782.1]
GH136 (1): IGL26_000684 [XUB90697.1]
GH154 (2): IGL26_001859 [XUB91850.1]; IGL26_000677 [XUB90690.1]
GH170 (3): IGL26_000594 [XUB90607.1]; IGL26_001834 [XUB91825.1]; IGL26_001197 [XUB91209.1]
GT2 (10): IGL26_001788 [XUB91779.1]; IGL26_000740 [XUB90753.1]; IGL26_002233 [XUB92193.1]; IGL26_000735 [XUB90748.1]; IGL26_000723 [XUB90736.1]; IGL26_000567 [XUB90580.1]; IGL26_000718 [XUB90731.1]; IGL26_000541 [XUB90554.1]; IGL26_000730 [XUB90743.1]; IGL26_000716 [XUB90729.1]
GT2+GT2 (2): IGL26_000731 [XUB90744.1]; IGL26_000542 [XUB90555.1]
GT4 (2): IGL26_000214 [XUB90229.1]; IGL26_000213 [XUB90228.1]
GT8 (2): IGL26_000934 [XUB90946.1]; IGL26_000933 [XUB90945.1]
GT26 (1): IGL26_001474 [XUB91483.1]
GT28 (1): IGL26_001661 [XUB91653.1]
GT51 (3): IGL26_001498 [XUB91507.1]; IGL26_001000 [XUB91012.1]; IGL26_001987 [XUB91977.1]
GT119 (4): IGL26_000574 [XUB90587.1]; IGL26_001351 [XUB91360.1]; IGL26_001352 [XUB91361.1]; IGL26_000532 [XUB90545.1]
GTnc (1): IGL26_000717 [XUB90730.1]
PL8 (1): IGL26_001851 [XUB91842.1]
CE4 (1): IGL26_000891 [XUB90903.1]
CE7 (1): IGL26_001414 [XUB91423.1]
CE9 (1): IGL26_001335 [XUB91345.1]
AA10 (1): IGL26_002152 [XUB92141.1]
CBM34+GH13 (1): IGL26_001312 [XUB91324.1]
CBM50 (3): IGL26_001186 [XUB91198.1]; IGL26_000547 [XUB90560.1]; IGL26_002079 [XUB92068.1]